Hyaluronan biosynthesis in Odontophorus gujanensis

Class: Glycan biosynthesis. Proteins placed by automatic annotation (unreviewed entries).

Member: hyaluronan synthase (EC 2.4.1.212). Genes: Has2 (ODOGUJ_R10682, A0A7K9YBB4)
  [hyaluronan](n) + UDP-N-acetyl-alpha-D-glucosamine = N-acetyl-beta-D-glucosaminyl-(1->4)-[hyaluronan](n) + UDP + H(+) [RHEA:20465]
  N-acetyl-beta-D-glucosaminyl-(1->4)-[hyaluronan](n) + UDP-alpha-D-glucuronate = [hyaluronan](n+1) + UDP + H(+) [RHEA:12528]
